# orange1.1g043614m.g targets (part 2 of 2)

Organism: Citrus sinensis
Source: PlantRegMap
Method: promoter scan with the factor's binding motif, no further support

Genes with the motif in their promoter, continued:
orange1.1g045652m.g orange1.1g012984m.g orange1.1g046548m.g orange1.1g013338m.g orange1.1g045002m.g orange1.1g025630m.g orange1.1g008631m.g orange1.1g048355m.g orange1.1g011805m.g orange1.1g038576m.g orange1.1g000241m.g orange1.1g040261m.g orange1.1g039791m.g orange1.1g047168m.g orange1.1g021734m.g orange1.1g042171m.g orange1.1g029059m.g orange1.1g041599m.g orange1.1g005729m.g orange1.1g036632m.g orange1.1g047055m.g orange1.1g028071m.g orange1.1g029627m.g orange1.1g007139m.g orange1.1g038519m.g
orange1.1g019720m.g orange1.1g010349m.g orange1.1g006525m.g orange1.1g048317m.g orange1.1g043150m.g orange1.1g028921m.g orange1.1g046419m.g orange1.1g036055m.g orange1.1g011195m.g orange1.1g026615m.g orange1.1g046746m.g orange1.1g026517m.g orange1.1g046022m.g orange1.1g003211m.g orange1.1g027066m.g orange1.1g034711m.g orange1.1g011359m.g orange1.1g025987m.g orange1.1g018851m.g orange1.1g011230m.g orange1.1g002110m.g orange1.1g027324m.g orange1.1g006224m.g orange1.1g017608m.g orange1.1g035032m.g
orange1.1g048246m.g orange1.1g013587m.g orange1.1g042406m.g orange1.1g010577m.g orange1.1g007518m.g orange1.1g046392m.g orange1.1g039461m.g orange1.1g006486m.g orange1.1g024428m.g orange1.1g040989m.g orange1.1g018374m.g orange1.1g006555m.g orange1.1g006969m.g orange1.1g018414m.g orange1.1g001895m.g orange1.1g016420m.g orange1.1g039207m.g orange1.1g013626m.g orange1.1g023823m.g orange1.1g029190m.g orange1.1g028106m.g orange1.1g035165m.g orange1.1g004245m.g orange1.1g030665m.g orange1.1g023393m.g
orange1.1g000858m.g orange1.1g028110m.g orange1.1g038715m.g orange1.1g040744m.g orange1.1g016305m.g orange1.1g017299m.g orange1.1g035296m.g orange1.1g036758m.g orange1.1g038640m.g orange1.1g034261m.g orange1.1g043833m.g orange1.1g039779m.g orange1.1g016157m.g orange1.1g036046m.g orange1.1g022374m.g orange1.1g035786m.g orange1.1g034330m.g orange1.1g034792m.g orange1.1g021703m.g orange1.1g023271m.g orange1.1g047363m.g orange1.1g003169m.g orange1.1g012579m.g orange1.1g048794m.g orange1.1g036382m.g
orange1.1g042625m.g orange1.1g046676m.g orange1.1g027552m.g orange1.1g016069m.g orange1.1g016862m.g orange1.1g044780m.g orange1.1g017571m.g orange1.1g033901m.g orange1.1g036465m.g orange1.1g037120m.g orange1.1g011012m.g orange1.1g045711m.g orange1.1g011112m.g orange1.1g027703m.g orange1.1g030480m.g orange1.1g036246m.g orange1.1g041720m.g orange1.1g015761m.g orange1.1g043890m.g orange1.1g020462m.g orange1.1g037818m.g orange1.1g012940m.g orange1.1g045942m.g orange1.1g007831m.g orange1.1g008468m.g
orange1.1g016733m.g orange1.1g044528m.g orange1.1g036921m.g orange1.1g045793m.g orange1.1g011117m.g orange1.1g038287m.g orange1.1g008942m.g orange1.1g016176m.g orange1.1g035703m.g orange1.1g030522m.g orange1.1g043927m.g orange1.1g038408m.g orange1.1g043568m.g orange1.1g022551m.g orange1.1g040143m.g orange1.1g007145m.g orange1.1g027224m.g orange1.1g021546m.g orange1.1g003442m.g orange1.1g006427m.g orange1.1g029129m.g orange1.1g019727m.g orange1.1g001111m.g orange1.1g036031m.g orange1.1g011745m.g
orange1.1g044417m.g orange1.1g000235m.g orange1.1g008637m.g orange1.1g000657m.g orange1.1g016410m.g orange1.1g024517m.g orange1.1g017904m.g orange1.1g033189m.g orange1.1g040832m.g orange1.1g006806m.g orange1.1g036123m.g orange1.1g011670m.g orange1.1g047764m.g orange1.1g006508m.g orange1.1g018210m.g orange1.1g038352m.g orange1.1g038665m.g orange1.1g032280m.g orange1.1g025551m.g orange1.1g044568m.g orange1.1g004641m.g orange1.1g045795m.g orange1.1g004012m.g orange1.1g028705m.g orange1.1g019824m.g
orange1.1g042021m.g orange1.1g026095m.g orange1.1g016631m.g orange1.1g045279m.g orange1.1g013334m.g orange1.1g015777m.g orange1.1g042741m.g orange1.1g010403m.g orange1.1g005105m.g orange1.1g046095m.g orange1.1g002728m.g orange1.1g041714m.g orange1.1g037849m.g orange1.1g046777m.g orange1.1g041303m.g orange1.1g002470m.g orange1.1g047072m.g orange1.1g044515m.g orange1.1g031105m.g orange1.1g016824m.g orange1.1g037279m.g orange1.1g046037m.g orange1.1g045761m.g orange1.1g030511m.g orange1.1g001847m.g
orange1.1g045489m.g orange1.1g010456m.g orange1.1g031651m.g orange1.1g021957m.g orange1.1g046833m.g orange1.1g005927m.g orange1.1g021121m.g orange1.1g009670m.g orange1.1g041930m.g orange1.1g023071m.g orange1.1g044376m.g orange1.1g000918m.g orange1.1g018657m.g orange1.1g010185m.g orange1.1g009379m.g orange1.1g010127m.g orange1.1g046263m.g orange1.1g036953m.g orange1.1g045388m.g orange1.1g042640m.g orange1.1g043131m.g orange1.1g042376m.g orange1.1g040188m.g orange1.1g048188m.g orange1.1g001405m.g
orange1.1g030689m.g orange1.1g039013m.g orange1.1g023598m.g orange1.1g036757m.g orange1.1g045086m.g orange1.1g042170m.g orange1.1g029824m.g orange1.1g038309m.g orange1.1g043032m.g orange1.1g026337m.g orange1.1g019765m.g orange1.1g024490m.g orange1.1g042145m.g orange1.1g000053m.g orange1.1g010640m.g orange1.1g003452m.g orange1.1g007084m.g orange1.1g037504m.g orange1.1g015088m.g orange1.1g042388m.g orange1.1g044041m.g orange1.1g010472m.g orange1.1g037754m.g orange1.1g010693m.g orange1.1g007975m.g
orange1.1g015424m.g orange1.1g000686m.g orange1.1g022951m.g orange1.1g039604m.g orange1.1g001104m.g orange1.1g021907m.g orange1.1g031389m.g orange1.1g038583m.g orange1.1g037256m.g orange1.1g044636m.g orange1.1g005706m.g orange1.1g042999m.g orange1.1g033729m.g orange1.1g004396m.g orange1.1g020491m.g orange1.1g028138m.g orange1.1g009243m.g orange1.1g003863m.g orange1.1g020796m.g orange1.1g038048m.g orange1.1g043147m.g orange1.1g000789m.g orange1.1g011452m.g orange1.1g016704m.g orange1.1g035133m.g
orange1.1g000376m.g orange1.1g019445m.g orange1.1g042835m.g orange1.1g035867m.g orange1.1g019804m.g orange1.1g026111m.g orange1.1g020292m.g orange1.1g030501m.g orange1.1g047150m.g orange1.1g048638m.g orange1.1g047178m.g orange1.1g035702m.g orange1.1g002095m.g orange1.1g006891m.g orange1.1g048775m.g orange1.1g016149m.g orange1.1g033715m.g orange1.1g021242m.g orange1.1g046359m.g orange1.1g048564m.g orange1.1g012762m.g orange1.1g027165m.g orange1.1g045830m.g orange1.1g046709m.g orange1.1g009532m.g
orange1.1g014913m.g orange1.1g014482m.g orange1.1g029074m.g orange1.1g035372m.g orange1.1g037193m.g orange1.1g035993m.g orange1.1g021667m.g orange1.1g044474m.g orange1.1g035714m.g orange1.1g015151m.g orange1.1g046189m.g orange1.1g040176m.g orange1.1g038316m.g orange1.1g046013m.g orange1.1g040718m.g orange1.1g045319m.g orange1.1g046091m.g orange1.1g036421m.g orange1.1g011958m.g orange1.1g045684m.g orange1.1g028177m.g orange1.1g045265m.g orange1.1g046789m.g orange1.1g028145m.g orange1.1g000645m.g
orange1.1g044324m.g orange1.1g023572m.g orange1.1g015627m.g orange1.1g017653m.g orange1.1g008479m.g orange1.1g027328m.g orange1.1g045532m.g orange1.1g001013m.g orange1.1g043262m.g orange1.1g043955m.g orange1.1g025395m.g orange1.1g046502m.g orange1.1g045536m.g orange1.1g033061m.g orange1.1g033872m.g orange1.1g038342m.g orange1.1g042883m.g orange1.1g032103m.g orange1.1g003220m.g orange1.1g019869m.g orange1.1g002204m.g orange1.1g032445m.g orange1.1g044318m.g orange1.1g046969m.g orange1.1g018691m.g
orange1.1g043392m.g orange1.1g030951m.g orange1.1g047123m.g orange1.1g006250m.g orange1.1g038796m.g orange1.1g046071m.g orange1.1g003458m.g orange1.1g012492m.g orange1.1g008668m.g orange1.1g029149m.g orange1.1g041385m.g orange1.1g042792m.g orange1.1g043511m.g orange1.1g015735m.g orange1.1g011766m.g orange1.1g002512m.g orange1.1g023573m.g orange1.1g035262m.g orange1.1g025542m.g orange1.1g006212m.g orange1.1g037367m.g orange1.1g040930m.g orange1.1g001713m.g orange1.1g041279m.g orange1.1g005843m.g
orange1.1g037428m.g orange1.1g048090m.g orange1.1g037952m.g orange1.1g034699m.g orange1.1g005861m.g orange1.1g029006m.g orange1.1g045783m.g orange1.1g039627m.g orange1.1g046589m.g orange1.1g020273m.g orange1.1g012895m.g orange1.1g001070m.g orange1.1g015456m.g orange1.1g012088m.g orange1.1g017185m.g orange1.1g002960m.g orange1.1g045610m.g orange1.1g017705m.g orange1.1g042246m.g orange1.1g022055m.g orange1.1g029774m.g orange1.1g046463m.g orange1.1g022078m.g orange1.1g014353m.g orange1.1g011991m.g
orange1.1g036086m.g orange1.1g035678m.g orange1.1g030292m.g orange1.1g047790m.g orange1.1g044025m.g orange1.1g038434m.g orange1.1g037470m.g orange1.1g010984m.g orange1.1g018021m.g orange1.1g041722m.g orange1.1g006642m.g orange1.1g011171m.g orange1.1g042457m.g orange1.1g036182m.g orange1.1g004145m.g orange1.1g013697m.g orange1.1g035443m.g orange1.1g005932m.g orange1.1g045021m.g orange1.1g008805m.g orange1.1g014104m.g orange1.1g015822m.g orange1.1g018628m.g orange1.1g044200m.g orange1.1g029199m.g
orange1.1g044212m.g orange1.1g006680m.g orange1.1g004107m.g orange1.1g048444m.g orange1.1g040048m.g orange1.1g042947m.g orange1.1g039905m.g orange1.1g021320m.g orange1.1g040726m.g orange1.1g036568m.g orange1.1g035153m.g orange1.1g046691m.g orange1.1g034254m.g orange1.1g045827m.g orange1.1g032039m.g orange1.1g042704m.g orange1.1g045836m.g orange1.1g036130m.g orange1.1g024906m.g orange1.1g010906m.g orange1.1g020948m.g orange1.1g012292m.g orange1.1g038246m.g orange1.1g044473m.g orange1.1g028742m.g
orange1.1g045306m.g orange1.1g007775m.g orange1.1g005700m.g orange1.1g039185m.g orange1.1g037277m.g orange1.1g030768m.g orange1.1g042627m.g orange1.1g032181m.g orange1.1g044480m.g orange1.1g002923m.g orange1.1g040221m.g orange1.1g048285m.g orange1.1g039577m.g orange1.1g035695m.g orange1.1g045840m.g orange1.1g036938m.g orange1.1g008407m.g orange1.1g014891m.g orange1.1g023394m.g orange1.1g015582m.g orange1.1g027726m.g orange1.1g047222m.g orange1.1g024620m.g orange1.1g036042m.g orange1.1g034824m.g
orange1.1g019339m.g orange1.1g039608m.g orange1.1g031902m.g orange1.1g006927m.g orange1.1g039790m.g orange1.1g025631m.g orange1.1g033511m.g orange1.1g027379m.g orange1.1g047474m.g orange1.1g022029m.g orange1.1g046653m.g orange1.1g046387m.g orange1.1g017235m.g orange1.1g048314m.g orange1.1g032828m.g orange1.1g040393m.g orange1.1g046867m.g orange1.1g043053m.g orange1.1g028931m.g orange1.1g046884m.g orange1.1g016521m.g orange1.1g033700m.g orange1.1g013117m.g orange1.1g045014m.g orange1.1g022095m.g
orange1.1g013591m.g orange1.1g043341m.g orange1.1g046783m.g orange1.1g016574m.g orange1.1g042402m.g orange1.1g037909m.g orange1.1g046697m.g orange1.1g046441m.g orange1.1g046223m.g orange1.1g006165m.g orange1.1g042250m.g orange1.1g012200m.g orange1.1g039274m.g orange1.1g041399m.g orange1.1g013547m.g orange1.1g020275m.g orange1.1g019335m.g orange1.1g035667m.g orange1.1g046997m.g orange1.1g034387m.g orange1.1g031189m.g orange1.1g004839m.g orange1.1g013096m.g orange1.1g025479m.g orange1.1g000866m.g
orange1.1g047734m.g orange1.1g007386m.g orange1.1g014326m.g orange1.1g045871m.g orange1.1g003759m.g orange1.1g016948m.g orange1.1g048452m.g orange1.1g040324m.g orange1.1g036884m.g orange1.1g015133m.g orange1.1g032433m.g orange1.1g033799m.g orange1.1g007229m.g orange1.1g040225m.g orange1.1g044582m.g orange1.1g019533m.g orange1.1g002109m.g orange1.1g043477m.g orange1.1g015985m.g orange1.1g048574m.g orange1.1g024656m.g orange1.1g017913m.g orange1.1g034143m.g orange1.1g023462m.g orange1.1g036104m.g
orange1.1g000948m.g orange1.1g023543m.g orange1.1g021636m.g orange1.1g041504m.g orange1.1g041288m.g orange1.1g028358m.g orange1.1g048490m.g orange1.1g039581m.g orange1.1g038087m.g orange1.1g034403m.g orange1.1g040900m.g orange1.1g045794m.g orange1.1g007033m.g orange1.1g038008m.g orange1.1g031070m.g orange1.1g016078m.g orange1.1g048426m.g orange1.1g013180m.g orange1.1g010182m.g orange1.1g038362m.g orange1.1g031903m.g orange1.1g043423m.g orange1.1g004440m.g orange1.1g037290m.g orange1.1g047608m.g
orange1.1g038042m.g orange1.1g035918m.g orange1.1g043047m.g orange1.1g007806m.g orange1.1g037272m.g orange1.1g013335m.g orange1.1g040568m.g orange1.1g037202m.g orange1.1g036341m.g orange1.1g045988m.g orange1.1g039507m.g orange1.1g048425m.g orange1.1g013841m.g orange1.1g034932m.g orange1.1g001383m.g orange1.1g034134m.g orange1.1g020690m.g orange1.1g042852m.g orange1.1g013717m.g orange1.1g008401m.g orange1.1g036942m.g orange1.1g038392m.g orange1.1g044708m.g orange1.1g017448m.g orange1.1g044501m.g
orange1.1g038956m.g orange1.1g042742m.g orange1.1g042539m.g orange1.1g011258m.g orange1.1g028183m.g orange1.1g034959m.g orange1.1g047014m.g orange1.1g034153m.g orange1.1g026455m.g orange1.1g019873m.g orange1.1g005092m.g orange1.1g032866m.g orange1.1g012511m.g orange1.1g008287m.g orange1.1g009366m.g orange1.1g039100m.g orange1.1g047144m.g orange1.1g016967m.g orange1.1g036649m.g orange1.1g001118m.g orange1.1g045799m.g orange1.1g025401m.g orange1.1g035574m.g orange1.1g005936m.g orange1.1g005716m.g
orange1.1g036554m.g orange1.1g036534m.g orange1.1g046797m.g orange1.1g006083m.g orange1.1g036666m.g orange1.1g010123m.g orange1.1g022534m.g orange1.1g032720m.g orange1.1g041696m.g orange1.1g036500m.g orange1.1g011425m.g orange1.1g048129m.g orange1.1g047083m.g orange1.1g045599m.g orange1.1g043807m.g orange1.1g046773m.g orange1.1g035138m.g orange1.1g015516m.g orange1.1g024432m.g orange1.1g024728m.g orange1.1g040572m.g orange1.1g042855m.g orange1.1g022238m.g orange1.1g022270m.g orange1.1g016330m.g
orange1.1g018489m.g orange1.1g003654m.g orange1.1g037990m.g orange1.1g042717m.g orange1.1g041382m.g orange1.1g019623m.g orange1.1g048229m.g orange1.1g044337m.g orange1.1g017757m.g orange1.1g036712m.g orange1.1g042043m.g orange1.1g039237m.g orange1.1g027259m.g orange1.1g038433m.g orange1.1g000570m.g orange1.1g047905m.g orange1.1g047700m.g orange1.1g023212m.g orange1.1g047248m.g orange1.1g044926m.g orange1.1g018215m.g orange1.1g029197m.g orange1.1g043114m.g orange1.1g002278m.g orange1.1g038104m.g
orange1.1g000966m.g orange1.1g008129m.g orange1.1g012045m.g orange1.1g041188m.g orange1.1g022632m.g orange1.1g007701m.g orange1.1g041841m.g orange1.1g008561m.g orange1.1g041685m.g orange1.1g012821m.g orange1.1g038870m.g orange1.1g039281m.g orange1.1g038397m.g orange1.1g033698m.g orange1.1g022067m.g orange1.1g015648m.g orange1.1g004089m.g orange1.1g047569m.g orange1.1g000719m.g orange1.1g027154m.g orange1.1g044463m.g orange1.1g037206m.g orange1.1g010653m.g orange1.1g041349m.g orange1.1g042102m.g
orange1.1g041985m.g orange1.1g037528m.g orange1.1g038258m.g orange1.1g040810m.g orange1.1g036739m.g orange1.1g037996m.g orange1.1g007208m.g orange1.1g045749m.g orange1.1g014276m.g orange1.1g047775m.g orange1.1g005908m.g orange1.1g041511m.g orange1.1g041404m.g orange1.1g012363m.g orange1.1g044292m.g orange1.1g039114m.g orange1.1g014904m.g orange1.1g042131m.g orange1.1g000380m.g orange1.1g045589m.g orange1.1g039708m.g orange1.1g016591m.g orange1.1g001310m.g orange1.1g001927m.g orange1.1g033116m.g
orange1.1g047684m.g orange1.1g005131m.g orange1.1g010625m.g orange1.1g039253m.g orange1.1g025714m.g orange1.1g031517m.g orange1.1g028287m.g orange1.1g024064m.g orange1.1g035779m.g orange1.1g016527m.g orange1.1g044813m.g orange1.1g046001m.g orange1.1g031492m.g orange1.1g007273m.g orange1.1g037842m.g orange1.1g020930m.g orange1.1g037458m.g orange1.1g012558m.g orange1.1g045078m.g orange1.1g047012m.g orange1.1g012603m.g orange1.1g017171m.g orange1.1g035544m.g orange1.1g003612m.g orange1.1g032066m.g
orange1.1g032147m.g orange1.1g012540m.g orange1.1g016474m.g orange1.1g041667m.g orange1.1g043197m.g orange1.1g024893m.g orange1.1g016702m.g orange1.1g045671m.g orange1.1g003041m.g orange1.1g029549m.g orange1.1g041014m.g orange1.1g026272m.g orange1.1g010094m.g orange1.1g019153m.g orange1.1g002138m.g orange1.1g036462m.g orange1.1g017225m.g orange1.1g034909m.g orange1.1g048048m.g orange1.1g044023m.g orange1.1g000739m.g orange1.1g024387m.g orange1.1g005990m.g orange1.1g023902m.g orange1.1g034223m.g
orange1.1g016642m.g orange1.1g041417m.g orange1.1g003203m.g orange1.1g005076m.g orange1.1g043086m.g orange1.1g038944m.g orange1.1g033649m.g orange1.1g036114m.g orange1.1g004113m.g orange1.1g042911m.g orange1.1g004959m.g orange1.1g018749m.g orange1.1g039088m.g orange1.1g013957m.g orange1.1g008916m.g orange1.1g004349m.g orange1.1g004504m.g orange1.1g041957m.g orange1.1g044720m.g orange1.1g027454m.g orange1.1g037798m.g orange1.1g038076m.g orange1.1g021710m.g orange1.1g032479m.g orange1.1g019829m.g
orange1.1g046721m.g orange1.1g010175m.g orange1.1g002475m.g orange1.1g021359m.g orange1.1g011293m.g orange1.1g037312m.g orange1.1g040287m.g orange1.1g016516m.g orange1.1g014053m.g orange1.1g039930m.g orange1.1g043736m.g orange1.1g036219m.g orange1.1g003135m.g orange1.1g000692m.g orange1.1g026523m.g orange1.1g042898m.g orange1.1g026608m.g orange1.1g006641m.g orange1.1g036829m.g orange1.1g010092m.g orange1.1g020230m.g orange1.1g033730m.g orange1.1g041914m.g orange1.1g046287m.g orange1.1g026841m.g
orange1.1g037192m.g orange1.1g042997m.g orange1.1g032826m.g orange1.1g025814m.g orange1.1g038803m.g orange1.1g038124m.g orange1.1g015454m.g orange1.1g038852m.g orange1.1g041331m.g orange1.1g039624m.g orange1.1g020171m.g orange1.1g015113m.g orange1.1g047953m.g orange1.1g048552m.g orange1.1g035355m.g orange1.1g045991m.g orange1.1g003622m.g orange1.1g045245m.g orange1.1g033937m.g orange1.1g047938m.g orange1.1g028569m.g orange1.1g033517m.g orange1.1g038611m.g orange1.1g037850m.g orange1.1g026189m.g
orange1.1g041282m.g orange1.1g040308m.g orange1.1g038678m.g orange1.1g042215m.g orange1.1g014496m.g orange1.1g035452m.g orange1.1g022943m.g orange1.1g033949m.g orange1.1g020109m.g orange1.1g002213m.g orange1.1g013813m.g orange1.1g035641m.g orange1.1g044447m.g orange1.1g020159m.g orange1.1g036714m.g orange1.1g046370m.g
